L-methionine biosynthesis via de novo pathway in Vreelandella salicampi

Class: Amino-acid biosynthesis. Proteins placed by automatic annotation (unreviewed entries).

Sub-pathway: L-homoserine from L-aspartate
Step 1 of 3: aspartate kinase (EC 2.7.2.4). Genes: HZS81_12570 (A0A7Z0RVW0)
  L-aspartate + ATP = 4-phospho-L-aspartate + ADP [RHEA:23776]
Step 2 of 3: aspartate-semialdehyde dehydrogenase (EC 1.2.1.11). Genes: asd (HZS81_10890, A0A7Z0LLL9)
  L-aspartate 4-semialdehyde + phosphate + NADP(+) = 4-phospho-L-aspartate + NADPH + H(+) [RHEA:24284]
Step 3 of 3: homoserine dehydrogenase (EC 1.1.1.3). Genes: HZS81_07815 (A0A7Z0RUL8)
  L-homoserine + NAD(+) = L-aspartate 4-semialdehyde + NADH + H(+) [RHEA:15757]

Sub-pathway: O-succinyl-L-homoserine from L-homoserine
Step 1 of 1: homoserine O-succinyltransferase (EC 2.3.1.46). Genes: metXS (HZS81_06260, A0A7Z0RUB7)
  L-homoserine + succinyl-CoA = O-succinyl-L-homoserine + CoA [RHEA:22008]

Sub-pathway: L-homocysteine from O-succinyl-L-homoserine
Step 1 of 1. Genes: metZ (HZS81_10945, A0A7Z0LLP0)
  O-succinyl-L-homoserine + hydrogen sulfide = L-homocysteine + succinate [RHEA:27826]

Sub-pathway: L-methionine from L-homocysteine (MetE route)
Step 1 of 1: 5-methyltetrahydropteroyltriglutamate--homocysteine S-methyltransferase (EC 2.1.1.14). Genes: metE (HZS81_03800, A0A7Z0RTW3)
  5-methyltetrahydropteroyltri-L-glutamate + L-homocysteine = tetrahydropteroyltri-L-glutamate + L-methionine [RHEA:21196]

Sub-pathway: L-methionine from L-homocysteine (MetH route)
Step 1 of 1: methionine synthase (EC 2.1.1.13). Genes: metH (HZS81_08490, A0A7Z0LKS6)
  (6S)-5-methyl-5,6,7,8-tetrahydrofolate + L-homocysteine = (6S)-5,6,7,8-tetrahydrofolate + L-methionine [RHEA:11172]
